Sulfur metabolism in Pseudomonas cremoricolorata
Subsystem of KBase model GCF_000759535.1, a genome-scale metabolic model of Pseudomonas cremoricolorata. It holds 5 reactions and 6 genes.
The model file names no subsystems; reactions are grouped by the subsystem or pathway that their identifiers have in BiGG, VMH, KEGG or MetaCyc, so a group may be only a fragment of its pathway.

1. AMP,sulfite:thioredoxin-disulfide oxidoreductase(adenosine-5'-phosphosulfate-forming) (rxn05256_c0), EC 1.8.4.10
   APS + trdrd → AMP + H+ + Sulfite + trdox  (cytosol)
   Genes: LK03_RS13480

2. thiosulfate:cyanide sulfurtranserase (rxn01416_c0), EC 2.8.1.1
   HCN + H2S2O3 ⇌ H+ + Sulfite + Thiocyanate  (cytosol)
   Genes: LK03_RS07390

3. hydrogen-sulfide:NADP+ oxidoreductase (rxn00623_c0), EC 1.8.1.2, 1.8.2.2
   3 H2O + 3 NADP + H2S ⇌ 3 NADPH + 3 H+ + Sulfite  (cytosol)
   Genes: LK03_RS15835

4. adenosine 3',5'-bisphosphate,sulfite:oxidized-thioredoxin oxidoreductase (3'-phosphoadenosine-5'-phosphosulfate -forming) (rxn05239_c0), EC 1.8.4.8
   3-phosphoadenylylsulfate + trdrd → Adenosine 3-5-bisphosphate + H+ + Sulfite + trdox  (cytosol)
   Genes: LK03_RS13480

5. FMNH2-dependent monooxygenase (methanesulfonate) (rxn08468_c0), EC 1.14.14.34
   O2 + FMNH2 + methanesulfonate → H2O + FMN + Formaldehyde + H+ + Sulfite  (cytosol)
   Genes: LK03_RS17835 and LK03_RS18245 and LK03_RS05040

Genes: LK03_RS13480, LK03_RS07390, LK03_RS17835, LK03_RS18245, LK03_RS05040, LK03_RS15835